Organism: Rattus norvegicus (translated from human by orthology)
Evidence: text mining, prediction, high-throughput screens or automatic expansion of pathway diagrams; not curated as such by hand

Text-mined or predicted regulation:
1. Rps6ka3 acts on [this gene product] [NetworKIN; PMID 17570479]
2. Transcription factors without a cited paper, each regulates transcription of [this gene product]: A0A8I5ZMQ8, A6JL60, Rad21 [ENCODE-proximal]; A0A8I5ZPH2, F7EYG9, Mynn, Nfyb, Smad5, Zfp318 [ReMap, DoRothEA confidence D]; A0A8I5ZY95 [RegNetwork, TRED, DoRothEA confidence D]; Egr1, Fos, Foxa1, Foxp1, Gata2, Tfap2c [PAZAR, DoRothEA confidence D]; Ets1 [JASPAR, PAZAR, DoRothEA confidence C]; Irf9 [HOCOMOCO, ReMap, DoRothEA confidence C]

Target: Wars1
Identifier: Q6P7B0
Protein name: Tryptophan--tRNA ligase, cytoplasmic